A KEGG organism pathway
Organism: Blastococcus saxobsidens (Prokaryotes > Bacteria > Actinomycetota > Blastococcus)
Derived from the reference map by orthology, which does not show that the pathway is active here.

Reactions:
L-Tyrosine => L-Tyrosyl-tRNA(Tyr). ATP + L-Tyrosine + tRNA(Tyr) <=> AMP + Diphosphate + L-Tyrosyl-tRNA(Tyr) (R02918, EC 6.1.1.1). Catalysed by tyrosyl-tRNA synthetase: tyrS (BLASA_2451).
L-Alanine => L-Alanyl-tRNA. ATP + L-Alanine + tRNA(Ala) <=> AMP + Diphosphate + L-Alanyl-tRNA (R03038, EC 6.1.1.7). Catalysed by alanyl-tRNA synthetase: alaS (BLASA_2342).
L-Arginine => L-Arginyl-tRNA(Arg). ATP + L-Arginine + tRNA(Arg) <=> AMP + Diphosphate + L-Arginyl-tRNA(Arg) (R03646, EC 6.1.1.19). Catalysed by arginyl-tRNA synthetase: argS (BLASA_3938).
L-Asparaginyl-tRNA(Asn) => L-Aspartyl-tRNA(Asn). L-Asparaginyl-tRNA(Asn) + L-Glutamate + Orthophosphate + ADP <=> L-Aspartyl-tRNA(Asn) + L-Glutamine + ATP + H2O (R04212, EC 6.3.5.6). Catalysed by aspartyl-tRNA(Asn)/glutamyl-tRNA(Gln) amidotransferase subunit A: BLASA_2526, gatA (BLASA_3860); aspartyl-tRNA(Asn)/glutamyl-tRNA(Gln) amidotransferase subunit B: gatB (BLASA_3858); aspartyl-tRNA(Asn)/glutamyl-tRNA(Gln) amidotransferase subunit C: gatC (BLASA_3861).
L-Cysteine => L-Cysteinyl-tRNA(Cys). ATP + L-Cysteine + tRNA(Cys) <=> AMP + Diphosphate + L-Cysteinyl-tRNA(Cys) (R03650, EC 6.1.1.16). Catalysed by cysteinyl-tRNA synthetase: cysS (BLASA_0607).
Glutaminyl-tRNA => L-Glutamyl-tRNA(Gln). Glutaminyl-tRNA + L-Glutamate + Orthophosphate + ADP <=> L-Glutamyl-tRNA(Gln) + L-Glutamine + ATP + H2O (R03905, EC 6.3.5.7). Catalysed by aspartyl-tRNA(Asn)/glutamyl-tRNA(Gln) amidotransferase subunit A: BLASA_2526, gatA; aspartyl-tRNA(Asn)/glutamyl-tRNA(Gln) amidotransferase subunit B: gatB; aspartyl-tRNA(Asn)/glutamyl-tRNA(Gln) amidotransferase subunit C: gatC.
Glycine => Glycyl-tRNA(Gly). ATP + Glycine + tRNA(Gly) <=> AMP + Diphosphate + Glycyl-tRNA(Gly) (R03654, EC 6.1.1.14). Catalysed by glycyl-tRNA synthetase: glyQS (BLASA_1618).
L-Histidine => L-Histidyl-tRNA(His). ATP + L-Histidine + tRNA(His) <=> AMP + Diphosphate + L-Histidyl-tRNA(His) (R03655, EC 6.1.1.21). Catalysed by histidyl-tRNA synthetase: hisS (BLASA_2333).
L-Isoleucine => L-Isoleucyl-tRNA(Ile). ATP + L-Isoleucine + tRNA(Ile) <=> AMP + Diphosphate + L-Isoleucyl-tRNA(Ile) (R03656, EC 6.1.1.5). Catalysed by isoleucyl-tRNA synthetase: ileS (BLASA_2235).
L-Leucine => L-Leucyl-tRNA. ATP + L-Leucine + tRNA(Leu) <=> AMP + Diphosphate + L-Leucyl-tRNA (R03657, EC 6.1.1.4). Catalysed by leucyl-tRNA synthetase: leuS (BLASA_2083).
L-Lysine => L-Lysyl-tRNA. ATP + L-Lysine + tRNA(Lys) <=> AMP + Diphosphate + L-Lysyl-tRNA (R03658, EC 6.1.1.6). Catalysed by lysyl-tRNA synthetase, class II: lysS (BLASA_0594).
L-Methionine => L-Methionyl-tRNA. ATP + L-Methionine + tRNA(Met) <=> AMP + Diphosphate + L-Methionyl-tRNA (R03659, EC 6.1.1.10). Catalysed by methionyl-tRNA synthetase: metG (BLASA_0751).
L-Methionyl-tRNA + 10-Formyltetrahydrofolate <=> Tetrahydrofolate + N-Formylmethionyl-tRNA (R03940, EC 2.1.2.9). Catalysed by methionyl-tRNA formyltransferase: fmt (BLASA_2374).
L-Phenylalanine => L-Phenylalanyl-tRNA(Phe). ATP + L-Phenylalanine + tRNA(Phe) <=> AMP + Diphosphate + L-Phenylalanyl-tRNA(Phe) (R03660, EC 6.1.1.20). Catalysed by phenylalanyl-tRNA synthetase alpha chain: pheS (BLASA_2439); phenylalanyl-tRNA synthetase beta chain: pheT (BLASA_2440).
L-Proline => L-Prolyl-tRNA(Pro). ATP + L-Proline + tRNA(Pro) <=> AMP + Diphosphate + L-Prolyl-tRNA(Pro) (R03661, EC 6.1.1.15). Catalysed by prolyl-tRNA synthetase: proS (BLASA_3787).
L-Serine => L-Seryl-tRNA(Ser). ATP + L-Serine + tRNA(Ser) <=> AMP + Diphosphate + L-Seryl-tRNA(Ser) (R03662, EC 6.1.1.11). Catalysed by seryl-tRNA synthetase: serS (BLASA_0258).
L-Threonine => L-Threonyl-tRNA(Thr). ATP + L-Threonine + tRNA(Thr) <=> AMP + Diphosphate + L-Threonyl-tRNA(Thr) (R03663, EC 6.1.1.3). Catalysed by threonyl-tRNA synthetase: thrS (BLASA_2314).
L-Tryptophan => L-Tryptophanyl-tRNA(Trp). ATP + L-Tryptophan + tRNA(Trp) <=> AMP + Diphosphate + L-Tryptophanyl-tRNA(Trp) (R03664, EC 6.1.1.2). Catalysed by tryptophanyl-tRNA synthetase: trpS (BLASA_4203).
L-Valine => L-Valyl-tRNA(Val). ATP + L-Valine + tRNA(Val) <=> AMP + Diphosphate + L-Valyl-tRNA(Val) (R03665, EC 6.1.1.9). Catalysed by valyl-tRNA synthetase: valS (BLASA_1538).
L-Aspartate => L-Aspartyl-tRNA(Asp). tRNA(Asp) + L-Aspartate + ATP <=> L-Aspartyl-tRNA(Asp) + Diphosphate + AMP (R05577, EC 6.1.1.12). Catalysed by aspartyl-tRNA synthetase: aspS (BLASA_2335).
L-Glutamate => L-Glutamyl-tRNA(Glu). tRNA(Glu) + L-Glutamate + ATP <=> L-Glutamyl-tRNA(Glu) + Diphosphate + AMP (R05578, EC 6.1.1.17). Catalysed by glutamyl-tRNA synthetase: gltX (BLASA_3839).
L-Serine => L-Seryl-tRNA(Sec). ATP + L-Serine + tRNA(Sec) <=> AMP + Diphosphate + L-Seryl-tRNA(Sec) (R08218, EC 6.1.1.11). Catalysed by seryl-tRNA synthetase: serS.
L-Seryl-tRNA(Sec) => L-Selenocysteinyl-tRNA(Sec). L-Seryl-tRNA(Sec) + Selenophosphoric acid <=> L-Selenocysteinyl-tRNA(Sec) + Orthophosphate (R08219, EC 2.9.1.1). Catalysed by L-seryl-tRNA(Ser) seleniumtransferase: selA (BLASA_1585).

Other genes on the map:
BLASA_tRNA12: tRNA-Ala [K14218]
BLASA_tRNA15: tRNA-Ala [K14218]
BLASA_tRNA2: tRNA-Ala [K14218]
BLASA_tRNA11: tRNA-Arg [K14219]
BLASA_tRNA23: tRNA-Arg [K14219]
BLASA_tRNA44: tRNA-Arg [K14219]
BLASA_tRNA6: tRNA-Arg [K14219]
BLASA_tRNA18: tRNA-Asn [K14220]
BLASA_tRNA25: tRNA-Asp [K14221]
BLASA_tRNA39: tRNA-Cys [K14222]
BLASA_tRNA13: tRNA-Gln [K14223]
BLASA_tRNA35: tRNA-Gln [K14223]
BLASA_tRNA24: tRNA-Glu [K14224]
BLASA_tRNA36: tRNA-Glu [K14224]
BLASA_tRNA37: tRNA-Glu [K14224]
BLASA_tRNA27: tRNA-Gly [K14225]
BLASA_tRNA38: tRNA-Gly [K14225]
BLASA_tRNA43: tRNA-Gly [K14225]
BLASA_tRNA45: tRNA-His [K14226]
BLASA_tRNA1: tRNA-Ile [K14227]
BLASA_tRNA14: tRNA-Leu [K14228]
BLASA_tRNA22: tRNA-Leu [K14228]
BLASA_tRNA3: tRNA-Leu [K14228]
BLASA_tRNA41: tRNA-Leu [K14228]
BLASA_tRNA47: tRNA-Leu [K14228]
BLASA_tRNA28: tRNA-Lys [K14229]
BLASA_tRNA46: tRNA-Lys [K14229]
BLASA_tRNA31: tRNA-Met [K14230]
BLASA_tRNA33: tRNA-Met [K14230]
BLASA_tRNA34: tRNA-Met [K14230]
BLASA_tRNA42: tRNA-Met [K14230]
BLASA_tRNA26: tRNA-Phe [K14231]
BLASA_tRNA16: tRNA-Pro [K14232]
BLASA_tRNA21: tRNA-Pro [K14232]
BLASA_tRNA48: tRNA-Pro [K14232]
BLASA_tRNA4: tRNA-Ser [K14233]
BLASA_tRNA5: tRNA-Ser [K14233]
BLASA_tRNA7: tRNA-Ser [K14233]
BLASA_tRNA8: tRNA-Ser [K14233]
BLASA_tRNA10: tRNA-Thr [K14234]
BLASA_tRNA30: tRNA-Thr [K14234]
BLASA_tRNA9: tRNA-Thr [K14234]
BLASA_tRNA32: tRNA-Trp [K14235]
BLASA_tRNA29: tRNA-Tyr [K14236]
BLASA_tRNA19: tRNA-Val [K14237]
BLASA_tRNA20: tRNA-Val [K14237]
BLASA_tRNA40: tRNA-Val [K14237]
BLASA_tRNA17: tRNA-Sec [K14238]

The pathway described above: Aminoacyl-tRNA biosynthesis - Blastococcus saxobsidens
KEGG pathway bsd00970
Class: Genetic Information Processing > Translation
